One subsystem of EMBL GEMs Rhodococcus yunnanensis NBRC 103083, a genome-scale metabolic model of Rhodococcus yunnanensis NBRC 103083: 53 reactions and 1 gene.
The model file names no subsystems; reactions are grouped by the subsystem or pathway that their identifiers have in BiGG, VMH, KEGG or MetaCyc, so a group may be only a fragment of its pathway.

1. 3 hydroxyphenylacetic acid transport via diffusion extracellular to periplasm
   3 Hydroxyphenylacetic acid [extracellular space] <-> 3 Hydroxyphenylacetic acid [periplasm]
   Genes: WP_072803320.1

2. LalaDgluMdap (tripeptide) transport via diffusion (extracellular to periplasm)
   L-alanine-D-glutamate-meso-2,6-diaminoheptanedioate [extracellular space] <-> L-alanine-D-glutamate-meso-2,6-diaminoheptanedioate [periplasm]

3. LalaDgluMdapDala (pentapeptide) transport via diffusion (extracellular to periplasm)
   L-alanine-D-glutamate-meso-2,6-diaminoheptanedioate-D-alanine [extracellular space] <-> L-alanine-D-glutamate-meso-2,6-diaminoheptanedioate-D-alanine [periplasm]

4. Agmatine transport via diffusion (extracellular to periplasm)
   Agmatine [extracellular space] <-> Agmatine [periplasm]

5. Alpha-ketoglutarate transport via diffusion (extracellular to periplasm)
   2-Oxoglutarate [extracellular space] <-> 2-Oxoglutarate [periplasm]

6. D-alanyl-D-alanine (DalaDala) transport via diffusion (extracellular to periplasm)
   D-Alanyl-D-alanine [extracellular space] <-> D-Alanyl-D-alanine [periplasm]

7. Allantoin transport via diffusion (extracellular to periplasm)
   Allantoin [extracellular space] <-> Allantoin [periplasm]

8. GlcNAc-anhMurNAc transport via diffusion (extracellular to periplasm)
   N-Acetyl-D-glucosamine(anhydrous)N-Acetylmuramic acid [extracellular space] <-> N-Acetyl-D-glucosamine(anhydrous)N-Acetylmuramic acid [periplasm]

9. Arsenite transport via diffusion (extracellular to periplasm)
   Arsenite [extracellular space] <-> Arsenite [periplasm]

10. L-aspartate transport via diffusion (extracellular to periplasm)
   L-Aspartate [extracellular space] <-> L-Aspartate [periplasm]

11. Butanesulfonate transport via diffusion (extracellular to periplasm)
   Butanesulfonate [extracellular space] <-> Butanesulfonate [periplasm]

12. Calcium (Ca+2) transport via diffusion (extracellular to periplasm), EC 3.6.3.8
   Calcium [extracellular space] <-> Calcium [periplasm]

13. Choline transport via diffusion (extracellular to periplasm)
   Choline [extracellular space] <-> Choline [periplasm]

14. Cellobiose transport transport via diffusion extracellular to periplasm
   Cellobiose [extracellular space] <-> Cellobiose [periplasm]
   Genes: WP_072803320.1

15. Cellobiose transport via permease
   Cellobiose [periplasm] -> Cellobiose [cytosol]

16. D-Alanine transport via diffusion (extracellular to periplasm)
   D-Alanine [extracellular space] <-> D-Alanine [periplasm]

17. D-arabinose transport via diffusion (extracellular to periplasm)
   D Arabinose [extracellular space] <-> D Arabinose [periplasm]
   Genes: WP_072803320.1

18. Decanoate transport via diffusion (extracellular to periplasm)
   Decanoate (n-C10:0) [extracellular space] <-> Decanoate (n-C10:0) [periplasm]

19. Ethanesulfonate transport via diffusion (extracellular to periplasm)
   Ethanesulfonate [extracellular space] <-> Ethanesulfonate [periplasm]

20. Iron (II) transport via diffusion (extracellular to periplasm)
   Fe2+ [extracellular space] <-> Fe2+ [periplasm]

21. Formamide transport via diffusion extracellular to periplasm
   Formamide [extracellular space] <-> Formamide [periplasm]

22. D-fructose transport via diffusion (extracellular to periplasm)
   D-Fructose [extracellular space] <-> D-Fructose [periplasm]

23. D-fructuronate transport via diffusion (extracellular)
   D-Fructuronate [extracellular space] <-> D-Fructuronate [periplasm]

24. D-galactarte transport via diffusion (extracellular to periplasm)
   D-Galactarate [extracellular space] <-> D-Galactarate [periplasm]

25. D-galacturonate transport via diffusion (extracellular to periplasm)
   D-Galacturonate [extracellular space] <-> D-Galacturonate [periplasm]

26. Glucose transport via diffusion (extracellular to periplasm)
   D-Glucose [extracellular space] <-> D-Glucose [periplasm]

27. Glycine betaine transport via diffusion (extracellular to periplasm)
   Glycine betaine [extracellular space] <-> Glycine betaine [periplasm]

28. Glycerol-3-phosphate transport via diffusion (extracellular to periplasm)
   Glycerol 3-phosphate [extracellular space] <-> Glycerol 3-phosphate [periplasm]

29. Glycerol transport via diffusion (extracellular to periplasm)
   Glycerol [extracellular space] <-> Glycerol [periplasm]

30. H2O transport via diffusion (extracellular to periplasm)
   H2O [extracellular space] <-> H2O [periplasm]
   Genes: none (spontaneous)

31. L-histidine transport via diffusion (extracellular to periplasm)
   L-Histidine [extracellular space] <-> L-Histidine [periplasm]

32. Citrate transport via diffusion extracellular to periplasm
   Isocitrate [extracellular space] <-> Isocitrate [periplasm]

33. L-isoleucine transport via diffusion (extracellular to periplasm)
   L-Isoleucine [extracellular space] <-> L-Isoleucine [periplasm]

34. Inositol transport via diffusion (extracellular to periplasm)
   Myo-Inositol [extracellular space] <-> Myo-Inositol [periplasm]

35. Isethionate transport via diffusion (extracellular to periplasm)
   Isethionic acid [extracellular space] <-> Isethionic acid [periplasm]

36. L-leucine transport via diffusion (extracellular to periplasm)
   L-Leucine [extracellular space] <-> L-Leucine [periplasm]

37. Melibiose transport via diffusion (extracellular to periplasm)
   Melibiose [extracellular space] <-> Melibiose [periplasm]

38. Magnesium (Mg+2) transport via diffusion (extracellular to periplasm)
   Magnesium [extracellular space] <-> Magnesium [periplasm]

39. Manganese (Mn+2) transport via diffusion (extracellular to periplasm)
   Mn2+ [extracellular space] <-> Mn2+ [periplasm]

40. Ammonia transport via diffusion (extracellular to periplasm)
   Ammonium [extracellular space] <-> Ammonium [periplasm]
   Genes: none (spontaneous)

41. Nickel transport via diffusion (extracellular to periplasm)
   Nickel [extracellular space] <-> Nickel [periplasm]

42. Octanoate transport via diffusion (extracellular to periplasm)
   Octanoate (n-C8:0) [extracellular space] <-> Octanoate (n-C8:0) [periplasm]

43. Phenethylacetaldehyde transport via diffusion (extracellular to periplasm)
   Phenylacetaldehyde [extracellular space] <-> Phenylacetaldehyde [periplasm]

44. L-Prolinylglycine transport via diffusion (extracellular to periplasm)
   L-Prolinylglycine [extracellular space] <-> L-Prolinylglycine [periplasm]

45. Putrescine transport via diffusion (extracellular to periplasm)
   Putrescine [extracellular space] <-> Putrescine [periplasm]

46. Ribose transport via diffusion (extracellular to periplasm)
   D-Ribose [extracellular space] <-> D-Ribose [periplasm]

47. Shikimate transport via diffusion (extracellular to periplasm)
   Shikimate [extracellular space] <-> Shikimate [periplasm]

48. Succinate transport via diffusion (extracellular to periplasm)
   Succinate [extracellular space] <-> Succinate [periplasm]

49. Sulfoaceate transport via diffusion (extracellular to periplasm)
   Sulfoacetate [extracellular space] <-> Sulfoacetate [periplasm]

50. Tartrate transport via diffusion (extracellular to periplasm)
   L-tartrate [extracellular space] <-> L-tartrate [periplasm]

51. L-threonine transport via diffusion (extracellular to periplasm)
   L-Threonine [extracellular space] <-> L-Threonine [periplasm]

52. Uracil transport via diffusion (extracellular to periplasm)
   Uracil [extracellular space] <-> Uracil [periplasm]

53. L-valine transport via diffusion (extracellular to periplasm)
   L-Valine [extracellular space] <-> L-Valine [periplasm]

Subsystem: Transport, Outer Membrane Porin